S-adenosyl-L-methionine biosynthesis in Calyptomena viridis

Class: Amino-acid biosynthesis. Proteins placed by automatic annotation (unreviewed entries).

Sub-pathway: S-adenosyl-L-methionine from L-methionine
Step 1 of 1: methionine adenosyltransferase (EC 2.5.1.6). Genes: Mat2a (CALVIR_R04383, A0A851CR05), Mat1a (CALVIR_R09146, A0A851CUK6)
  L-methionine + ATP + H2O = S-adenosyl-L-methionine + phosphate + diphosphate [RHEA:21080]

Not placed at a step:
Other members. Genes: Mat2b (CALVIR_R00442, A0A851CTG8)
